Ube2d1
Organism: Mus musculus (translated from human by orthology)
Identifier: P61080
Protein name: Ubiquitin-conjugating enzyme E2 D1

Regulation collected from pathway and interaction resources:
Ube3a (Ubiquitin-protein ligase E3A) activates Ube2d1 [BioGRID, HINT, HPRD, SPIKE, Wang; PMID 10066826, 14517261, 15001357, 17426036, 19240029, 23542176, 24743594, 27903893, 33961781, 8090726, 8576257, 9450543, 9575161, 16713569]
Ube3c (Ubiquitin-protein ligase E3C) activates Ube2d1 [HINT, Wang; PMID 11278995, 12692129, 16601690, 25723849, 33637724, 33853758, 9575161]
Smurf2 (E3 ubiquitin-protein ligase SMURF2) activates Ube2d1 [HINT, SIGNOR; PMID 20858899, 24709419, 25723849, 32669362]
Pex12 (Peroxisome assembly protein 12) activates Ube2d1 [SIGNOR; PMID 19687296]
Signalling regulators without a cited paper, each activates Ube2d1: Adrm1, Adrm1b, Akt1, Anapc1, Anapc10, Anapc2, Anapc4, Anapc5, Ccnb1, Cdc16, Cdc23, Cdc26, Cdc27, Cdk1, Fzr1, Ide, Plk1, Pomp, Psma1, Psma2, Psma3, Psma4, Psma5, Psma7, Psma8, Psmb1, Psmb10, Psmb11, Psmb2, Psmb3, Psmb4, Psmb5, Psmb6, Psmb7, Psmb8, Psmb9, Psmc1, Psmc2, Psmc3, Psmc4, Psmc5, Psmc6, Psmd1, Psmd10, Psmd11, Psmd12, Psmd13, Psmd14, Psmd2, Psmd3, Psmd4, Psmd5, Psmd6, Psmd7, Psmd8, Psmd9, Psme1, Psme2, Psme3, Psme4, Psmf1, Rad23b, Sem1, Slc10a2, Ube2e1, Ubqln1, Ubr1, Ubxn1, Uchl5 [Wang]; Dyrk1a [Cui2007, Wang]
Binding partners, no direction known: Amfr [HINT, Lit-BM-17, SPIKE; PMID 24810856, 36593296, 19549727, 19690564]; Arih2 [HINT, SPIKE; PMID 27312108, 19549727]; Birc2 [HINT, InnateDB, Lit-BM-17; PMID 12525502, 19854138, 21048196, 21113135, 21931591, 22117219, 24633224, 24975362, 25527291, 27197231, 28542143, 34839354, 14960576, 18230607]; Brca1 [HINT, Lit-BM-17; PMID 11278247, 12485996, 12732733, 12887909, 12890688, 14636569, 14638690, 16403807, 19712108, 19916563, 24507701, 27312108]; Cbl [HINT, Wang; PMID 18508924, 18632619, 20675402, 31120930]; Chfr [HINT, HuRI, Lit-BM-17, SPIKE; PMID 11807090, 20388495, 22285184, 19549727]; Dtx2 [HINT, HuRI, IntAct; PMID 36197986, 21516116, 25416956, 32296183]; Dtx3 [HuRI, IntAct, SPIKE; PMID 19549727, 32296183]; Dtx3l [HINT, HPRD, Lit-BM-17, SPIKE; PMID 19818714, 35037691, 36197986, 12670957, 19549727]; Dzip3 [HINT, Lit-BM-17, SPIKE; PMID 12538761, 19549727]; Lrsam1 [HINT, Lit-BM-17, SPIKE; PMID 26811492, 28335037, 19549727]; Marchf5 [BioGRID, HINT; PMID 36136752, 19741096, 33657094]; Mdm4 [HINT, HPRD; PMID 12393902, 17301054]; Mid1 [HINT, HuRI, IntAct, Lit-BM-17, SPIKE; PMID 21143188, 21296087, 25207814, 25278022, 28548391, 36820504, 19549727, 25416956, 32296183]; Mid2 [HINT, HuRI, IntAct, Lit-BM-17; PMID 21143188, 25416956, 32296183]; Mkrn2 [HINT, HuRI, IntAct; PMID 32194692, 25416956, 32296183]; Mkrn3 [HINT, IntAct, SPIKE; PMID 33744966, 34692086, 19549727, 25416956]; Mul1 [HINT, Lit-BM-17, SPIKE; PMID 21597459, 26018823, 28763789, 31929179, 19690564]; Mylip [HINT, Lit-BM-17; PMID 21685362, 21734303, 29707137]; Nfkbia [BioGRID, HINT, InnateDB, Lit-BM-17; PMID 9362451, 9409737, 10437795]; Otub1 [HINT, HuRI, IntAct, Lit-BM-17, SPIKE; PMID 22124327, 24403071, 26752685, 32049508, 33961781, 19549727, 32296183, 24071738]; Rfwd3 [Lit-BM-17, SPIKE; PMID 19549727, 19690564]; Ring1 [HINT, HuRI, IntAct, Lit-BM-17, SPIKE; PMID 19956605, 19549727, 32296183]; Rlim [BioGRID, HINT, Lit-BM-17, SPIKE; PMID 22596162, 19164295, 26926424, 30413534, 19549727]; Rnf10 [HINT, IntAct, SPIKE; PMID 33961781, 19549727]; Rnf11 [HINT, HPRD, HuRI, IntAct, Lit-BM-17, SPIKE; PMID 14562029, 19549727, 19690564, 32296183]; Rnf111 [IntAct, Lit-BM-17; PMID 19549727, 19690564, 25416956]; Rnf114 [HINT, IntAct, Lit-BM-17, SPIKE; PMID 21571784, 28625874, 31209351, 33961781, 19549727]; Rnf115 [HuRI, IntAct, SPIKE; PMID 19690564, 25416956, 31515488, 32296183]; Rnf125 [HINT, HuRI, InnateDB, Lit-BM-17; PMID 17990982, 21571784, 27411375, 17460044, 19549727]
Binding partners, no direction known: Rnf126 [HINT, HPRD, HuRI, IntAct, SPIKE; PMID 34643674, 16189514, 19549727, 25416956, 31515488]; Rnf13 [HINT, Lit-BM-17; PMID 22890573, 19690564]; Rnf130 [HINT, Lit-BM-17; PMID 16549277, 19690564]; Rnf14 [IntAct, SPIKE; PMID 19549727, 25416956]; Rnf167 [HINT, Lit-BM-17, SPIKE; PMID 16314844, 33650289, 35114100, 19690564]; Rnf168 [BioGRID, HINT; PMID 27462807, 26508657, 31501315]; Rnf181 [HINT, HuRI, IntAct, Lit-BM-17, SPIKE; PMID 18331836, 26711259, 19690564, 32296183]; Rnf182 [HINT, HuRI; PMID 18298843]; Rnf185 [HINT, HuRI, IntAct; PMID 36966392, 19549727, 32296183]; Rnf2 [HINT, HuRI, IntAct, Lit-BM-17; PMID 11513855, 19549727, 32296183]; Rnf25 [HINT, HuRI, IntAct, Lit-BM-17; PMID 14517261, 33961781, 19549727, 19690564, 32296183]; Rnf4 [BioGRID, HINT, Lit-BM-17, SPIKE; PMID 23504328, 18408734, 21857666, 23560854, 24656128, 24714598, 24882209, 24969970, 26950370, 27678051, 32733036, 33188014, 19549727, 19690564]; Rnf5 [HuRI, IntAct; PMID 19549727, 25416956, 32296183]; Rnf7 [HINT, Lit-BM-17, SPIKE; PMID 18799729, 19037258, 20603330, 21737450, 24044920, 24438103, 27697924, 28453520, 31387940, 33511555, 19549727]; Rnf7l [HINT, Lit-BM-17, SPIKE; PMID 18799729, 19037258, 20603330, 21737450, 24044920, 24438103, 27697924, 28453520, 31387940, 33511555, 19549727]; Sap18b [Cui2007, Wang]; Siah1a [HINT, HPRD, Lit-BM-17, SPIKE; PMID 11389839, 18070888, 18298843, 20181957, 19549727, 16713569]; Sin3a [Cui2007, Wang]; Smad2 [Cui2007, Wang]; Stub1 [BioGRID, HINT, HPRD, SPIKE; PMID 34565360, 11557750, 12574167, 15198682, 15215316, 15466472, 16307917, 16554822, 16740632, 16809764, 16831871, 17426036, 17545168, 17873020, 18042044, 18485199, 18988734, 19056735, 19103148, 19240029, 19648119, 20146531, 20675402, 20729196, 21157430, 21209460, 21358815, 21454478, 21518764, 21898230, 21911421, 22101235, 22842904, 23109339, 23344957, 25451919, 26010904, 26330542, 27903893, 28362432, 28757353, 29091030, 29898993, 32591478, 34057440, 35061295, 36027913, 16169850, 16189514]; Topors [HINT, Lit-BM-17, SPIKE; PMID 15247280, 18077445, 19053840, 33961781, 19690564]; Traf1 [Cui2007, Wang]; Traf2 [Cui2007, HINT, Wang; PMID 20577214, 34117217]; Traf6 [Lit-BM-17, SPIKE; PMID 19549727]; Trim17 [HINT, Lit-BM-17, SPIKE; PMID 21143188, 19549727, 22493164]; Trim23 [HINT, InnateDB; PMID 15684077, 16413270, 20724660]; Trim25 [HINT, Lit-BM-17, SPIKE; PMID 17392790, 22350887, 24810856, 27154206, 27626314, 30118695, 31028095, 31600868, 33953350, 19549727]; Trim27 [HINT, Lit-BM-17, SPIKE; PMID 21143188, 31747314, 33251042, 19549727]; Trim3 [HINT, HuRI; PMID 24393003, 36481767]; Trim31 [HINT, Lit-BM-17, SPIKE; PMID 21143188, 27929086, 34016972, 34650049, 35217669, 19549727]
Binding partners, no direction known: Trim39 [HINT, HPRD, HuRI, IntAct, Lit-BM-17, SPIKE; PMID 22529100, 16189514, 19549727, 21516116, 25416956, 22493164]; Trim50 [HINT, HuRI; PMID 21143188, 31176697]; Trim63 [HINT, SPIKE; PMID 17426036, 19240029, 21396940, 19549727]; Trim7 [BioGRID, HINT; PMID 32641828, 21143188, 31802035, 36576150]; Ubc [DIP, HINT; PMID 21857666, 22842904, 21095585, 21396940, 29667579, 30884854, 34581668, 36481767]; Ube2d1 [BioGRID, HINT; PMID 9362508, 20061386, 21396940, 21685362, 25327252, 31951392]; Ubox5 [HPRD, SPIKE; PMID 11274149, 19549727]; Xiap [BioGRID, HINT, HuRI, InnateDB, IntAct, Lit-BM-17, SPIKE; PMID 17318174, 15218035, 15300255, 15749826, 21113135, 22304967, 22825849, 24975362, 29678905, 19549727, 32296183, 12525502]; Znrf1 [HINT, HuRI, IntAct, Lit-BM-17, SPIKE; PMID 22797923, 19549727, 19690564, 32296183]